RNA processing > RNA modification > tRNA maturation > threonylcarbamoyl-AMP synthase (SUA5)
Solanum lycopersicum, MapMan bin assignment (MapMan store resource 539)

Identifier: 16.2.4.1
Parent bin: RNA processing > RNA modification > tRNA maturation

Genes assigned to this bin (2):
- LOC101257041 (uncharacterized LOC101257041)
- LOC101267463 (uncharacterized LOC101267463)
